salvianin biosynthesis

Organism: Camellia sinensis
Source: TeaCyc enzyme list, placed on PMN pathways by enzyme name (computationally predicted pathway/genome database)

Reaction steps:
1. pelargonidin-3-O-β-D-glucoside + UDP-α-D-glucose => pelargonidin-3,5-di-O-β-D-glucoside + UDP (EC 2.4.1; RXN-7828)
   no enzyme is linked to this step in the database
2. pelargonidin-3-O-β-D-glucoside + (E)-caffeoyl-CoA => pelargonidin 3-O-β-D-caffeoylglucoside + pelargonidin 3-O-β-D-caffeoylglucoside + coenzyme A (EC 2.3.1; RXN-7997)
   enzyme: pelargonidin 3-O-glucoside 6''-O-caffeoyltransferase, encoded by CSS0023847
3. UDP-α-D-glucose + pelargonidin 3-O-β-D-caffeoylglucoside => bisdemalonylsalvianin + UDP (EC 2.4.1; RXN-8140)
   no enzyme is linked to this step in the database
4. pelargonidin-3,5-di-O-β-D-glucoside + (E)-caffeoyl-CoA => bisdemalonylsalvianin + coenzyme A (EC 2.3.1; RXN-8138)
   enzyme: caffeoyl-CoA:pelargonidin-3,5-diglucoside-6''-O-acyltransferase, encoded by CSS0023847
   follows step 1
5. bisdemalonylsalvianin + malonyl-CoA => coenzyme A + monodemalonylsalvianin (EC 2.3.1.172; 2.3.1.172-RXN)
   no enzyme is linked to this step in the database
   follows step 3
6. monodemalonylsalvianin + malonyl-CoA => salvianin + coenzyme A (EC 2.3.1.214; RXN-8139)
   no enzyme is linked to this step in the database

Genes (1): CSS0023847

Identifier: PWY-5268
Pathway class: Anthocyanin Biosynthesis
Part of: superpathway of anthocyanin biosynthesis (from pelargonidin 3-O-glucoside)
Linked pathways: pelargonidin-3-O-β-D-glucoside -> anthocyanin biosynthesis
Evidence in the reference record: computational

Summary (from the reference record of this pathway):
General background: Polyacylated anthocyanins are widespread among flowering plants as exemplified by salvianin (this pathway) and malonylshisonin (shisonin biosynthesis) found in Labiatae and cyanidin 3-O-(3'',6''-O-dimalonyl-β-glucopyranoside) detected in the Asteraceae. Salvianin, the predominant anthocyanin causing the scarlet flower coloration of Salvia splendens has two malonyl groups linked to the 4" and 6"-hydroxyl groups of the 5-glucosyl moiety [PMID 11809447]. Its biosynthesis represents a species-specific variety of the decoration of pelargonin (compare pelargonidin conjugates biosynthesis) that involves glucosylation and aromatic and aliphatic acylation to increase stability, solubility and color variation of the chromophoric anthocyanins [PMID 10066805] [PMID 10845463]. The varying flower coloration of Salvia has been investigated and found to be dependent on the distribution of anthocyanins, more precisely the backbone compounds that formed those anthocyanins. Red to pink-coloured flowers contained pelargonidin derived anthocyanins whereas blue and violet flowers were composed of delphinidin and cyanidin building blocks, respectively [PMID 11809447]. About the pathway: Pelargonidin 3-O-β-D-glucoside represents the starting compound that is stepwise converted into bisdemalonylsalvianin, the precursor for the aliphatic acylation with malonyl-CoA. Those reactions involve 5-O-glucosylation [PMID 10066805] and 3-aromatic acylation with caffeic acid [PMID 10845463] which may proceed via two parallel pathway branches. The exact metabolic succession is not known and possibly will depend on the species involved. Bisdemalonylsalvianin is further malonylated twice on its 5-O-glucosidic moiety which is carried out by two different regio-specific malonyltransferases [PMID 11598135] [PMID 15165190]. Both acyltransferases belong to the BAHD group [PMID 16616872] that constitutes a large family of acyl CoA-utilizing enzymes of high catalytic versatility which often includes numerous homologs of unknown biochemical functions [PMID 10712525]. Although acetyltransferases show low similarities with each other they possess highly conserved sequences indicating the evolvement from a common ancestral gene [PMID 9681034]. The reaction mechanism of the first enzyme, i.e. malonyl-CoA: anthocyanin 5-O-glucoside-6'''-O-malonyltransferase (Ss5MaT1) producing monodemalonylsalvianin has been studied in detail revealing a ternary complex mechanism where both substrates and the enzyme must form a complex before catalysis can take place [PMID 12578391]. The second malonylation forming salvianin is catalyzed by malonyl CoA: anthocyanin 5-O-glucoside-4'''-O-malonyltransferase (Ss5MaT2), an enzyme that despite its close substrate similarity evolved from a different branch of the BAHD family [PMID 15165190]. This enzyme is more related to acetyl-CoA:benzylalcohol acetyltransferase (BEAT) and thus differs from Ss5MaT1 associated with the anthocyanin acyltransferase (AAT) family.
